A KEGG organism pathway
Organism: Shewanella alkalitolerans (Prokaryotes > Bacteria > other Gammaproteobacteria > Shewanella)
Derived from the reference map by orthology, which does not show that the pathway is active here.

Reactions
  L-Selenocysteine => L-Alanine + Hydrogen selenide. L-Selenocysteine + Reduced acceptor <=> Hydrogen selenide + L-Alanine + Acceptor (R03599, EC 4.4.1.16). Catalysed by cysteine desulfurase / selenocysteine lyase: K0J45_03755.
  Hydrogen selenide => Selenophosphoric acid. ATP + Hydrogen selenide + H2O <=> AMP + Selenophosphoric acid + Orthophosphate (R03595, EC 2.7.9.3). Catalysed by selenide, water dikinase: selD (K0J45_00675).
  Selenate => Adenylyl selenate. ATP + Selenate <=> Diphosphate + Adenylyl selenate (R04929, EC 2.7.7.4). Catalysed by sulfate adenylyltransferase subunit 1: cysN (K0J45_07025); sulfate adenylyltransferase subunit 2: cysD (K0J45_07020).
  L-Selenocysteine => L-Selenocystathionine. O-Phosphorylhomoserine + L-Selenocysteine <=> L-Selenocystathionine + Orthophosphate (R04944, EC 2.5.1.48). Catalysed by cystathionine gamma-synthase: metB (K0J45_02650).
  L-Selenocystathionine => Selenohomocysteine. L-Selenocystathionine + H2O <=> Selenohomocysteine + Ammonia + Pyruvate (R04941, EC 4.4.1.13). Catalysed by cysteine-S-conjugate beta-lyase: K0J45_09030.
  Selenohomocysteine => L-Selenomethionine. Selenohomocysteine + 5-Methyltetrahydropteroyltri-L-glutamate <=> L-Selenomethionine + Tetrahydropteroyltri-L-glutamate (R09365, EC 2.1.1.13, 2.1.1.14). Catalysed by 5-methyltetrahydrofolate--homocysteine methyltransferase: metH (K0J45_03630); 5-methyltetrahydropteroyltriglutamate--homocysteine methyltransferase: metE (K0J45_15360).
  L-Selenomethionine => Methaneselenol. L-Selenomethionine + H2O <=> Methaneselenol + Ammonia + 2-Oxobutanoate (R04770, EC 4.4.1.11). Catalysed by methionine-gamma-lyase: megL (K0J45_12810).
  L-Selenomethionine => Selenomethionyl-tRNA(Met). ATP + L-Selenomethionine + tRNA(Met) <=> AMP + Diphosphate + Selenomethionyl-tRNA(Met) (R04773, EC 6.1.1.10). Catalysed by methionyl-tRNA synthetase: metG (K0J45_07990).
  L-Selenocysteine => L-Selenocystathionine. O-Succinyl-L-homoserine + L-Selenocysteine <=> L-Selenocystathionine + Succinate (R04946, EC 2.5.1.48). Catalysed by cystathionine gamma-synthase: metB.
  Selenite => Hydrogen selenide. Hydrogen selenide + 3 NADP+ + 3 H2O <=> Selenite + 3 NADPH + 5 H+ (R03596, EC 1.8.1.9). Catalysed by thioredoxin reductase (NADPH): trxB (K0J45_10340).
  Methylselenic acid => Methaneselenol. 2 NADPH + 2 H+ + Methylselenic acid <=> 2 NADP+ + 2 H2O + Methaneselenol (R09372, EC 1.8.1.9). Catalysed by thioredoxin reductase (NADPH): trxB.

Name of this pathway: Selenocompound metabolism - Shewanella alkalitolerans
KEGG pathway shns00450
Class: Metabolism > Metabolism of other amino acids
